Cell cycle organisation > mitosis and meiosis > metaphase to anaphase transition > Anaphase-Promoting Complex/Cyclosome (APC/C)-dependent ubiquitination > APC/C E3 ubiquitin protein ligase complex > catalytic core subcomplex > component APC10
Oryza brachyantha, MapMan bin assignment (PLAZA 5.0)

Identifier: 13.3.3.1.1.3.2
Parent bin: Cell cycle organisation > mitosis and meiosis > metaphase to anaphase transition > Anaphase-Promoting Complex/Cyclosome (APC/C)-dependent ubiquitination > APC/C E3 ubiquitin protein ligase complex > catalytic core subcomplex

Genes assigned to this bin (1):
- LOC102713909 (anaphase-promoting complex subunit 10)
